A KEGG organism pathway
Organism: Deinococcus puniceus (Prokaryotes > Bacteria > Deinococcota > Deinococcus)
Projected from a reference pathway through KEGG orthologs, so not all of it need apply to this organism.

Reactions
- Daidzin => Daidzein. Daidzin + H2O <=> Daidzein + beta-D-Glucose (R13051, EC 3.2.1.21). Catalysed by beta-glucosidase: SU48_13250.
- Genistin => Genistein. Genistin + H2O <=> Genistein + beta-D-Glucose (R13052, EC 3.2.1.21). Catalysed by beta-glucosidase: SU48_13250.
- Isoquercitrin => Quercetin. Isoquercitrin + H2O <=> Quercetin + beta-D-Glucose (R13065, EC 3.2.1.21). Catalysed by beta-glucosidase: SU48_13250.
- Naringenin 7-O-beta-D-glucoside => Naringenin. Naringenin 7-O-beta-D-glucoside + H2O <=> Naringenin + beta-D-Glucose (R13081, EC 3.2.1.21). Catalysed by beta-glucosidase: SU48_13250.

The pathway described above: Degradation of flavonoids - Deinococcus puniceus
KEGG pathway dpu00946
Class: Metabolism > Biosynthesis of other secondary metabolites
